One subsystem of AGORA2 Bacillus licheniformis HRBL 15TDI7, a genome-scale metabolic model of Bacillus licheniformis HRBL 15TDI7, version 2.01: 11 reactions and 11 genes.

1. 3-deoxy-D-arabino-heptulosonate 7-phosphate synthetase, EC 4.1.2.15
   D-Erythrose 4-phosphate + H2O + Phosphoenolpyruvate -> 2-Dehydro-3-deoxy-D-arabino-heptonate 7-phosphate + phosphate  (cytosol)
   Genes: unknown genes and Bacillus_licheniformis_HRBL_15TDI7__.RAST.CDS.3395

2. 3-dehydroquinate synthase, EC 4.2.3.4
   2-Dehydro-3-deoxy-D-arabino-heptonate 7-phosphate -> 3-Dehydroquinate + phosphate  (cytosol)
   Genes: Bacillus_licheniformis_HRBL_15TDI7__.RAST.CDS.2619

3. 3-dehydroquinate dehydratase, irreversible, EC 4.2.1.10
   3-Dehydroquinate -> 3-Dehydroshikimate + H2O  (cytosol)
   Genes: Bacillus_licheniformis_HRBL_15TDI7__.RAST.CDS.939 or Bacillus_licheniformis_HRBL_15TDI7__.RAST.CDS.2842

4. shikimate dehydrogenase, EC 1.1.1.25
   3-Dehydroshikimate + H+ + NADPH <-> NADP+ + Shikimate  (cytosol)
   Genes: Bacillus_licheniformis_HRBL_15TDI7__.RAST.CDS.2986

5. shikimate kinase, EC 2.7.1.71
   ATP + Shikimate -> ADP + H+ + Shikimate 5-phosphate  (cytosol)
   Genes: Bacillus_licheniformis_HRBL_15TDI7__.RAST.CDS.361

6. 3-phosphoshikimate 1-carboxyvinyltransferase, EC 2.5.1.19
   Phosphoenolpyruvate + Shikimate 5-phosphate <-> 5-O-(1-Carboxyvinyl)-3-phosphoshikimate + phosphate  (cytosol)
   Genes: Bacillus_licheniformis_HRBL_15TDI7__.RAST.CDS.2609

7. chorismate synthase, EC 4.2.3.5
   5-O-(1-Carboxyvinyl)-3-phosphoshikimate -> chorismate + phosphate  (cytosol)
   Genes: Bacillus_licheniformis_HRBL_15TDI7__.RAST.CDS.2620

8. chorismate mutase, EC 5.4.99.5
   chorismate -> Prephenate  (cytosol)
   Genes: Bacillus_licheniformis_HRBL_15TDI7__.RAST.CDS.2618

9. L-arogenate:2-oxoglutarate aminotransferase, EC 2.6.1.57
   L-Arogenate + Oxaloacetate <-> L-aspartate + Prephenate  (cytosol)
   Genes: Bacillus_licheniformis_HRBL_15TDI7__.RAST.CDS.2611

10. prephenate dehydratase, EC 4.2.1.51
   H+ + Prephenate -> CO2 + H2O + keto-phenylpyruvate  (cytosol)
   Genes: Bacillus_licheniformis_HRBL_15TDI7__.RAST.CDS.3175

11. Phenylalanine Transaminase, EC 2.6.1.1, 2.6.1.42, 2.6.1.5, 2.6.1.57, 2.6.1.58, 2.6.1.9
   2-Oxoglutarate + L-phenylalanine <-> L-glutamate + keto-phenylpyruvate  (cytosol)
   Genes: Bacillus_licheniformis_HRBL_15TDI7__.RAST.CDS.2611 and Bacillus_licheniformis_HRBL_15TDI7__.RAST.CDS.2611

Subsystem: Phenylalanine metabolism